Heme O biosynthesis in Sphingobacterium gobiense

Class: Porphyrin-containing compound metabolism. Proteins placed by automatic annotation (unreviewed entries).

Sub-pathway: heme O from protoheme
Step 1 of 1: heme o synthase (EC 2.5.1.141). Genes: cyoE (C5749_12785, A0A2S9JME4)
  heme b + (2E,6E)-farnesyl diphosphate + H2O = Fe(II)-heme o + diphosphate [RHEA:28070]
